Organism: Quercus lobata
Source: MapMan bin assignment (PLAZA 5.0)

Genes assigned to this bin (1):
- PTAC6 (plastid transcriptionally active 6)

MapMan bin: RNA biosynthesis > organelle machinery > RNA polymerase activities > plastid-encoded RNA polymerase (PEP) complex > essential co-factor components > component PAP8/TAC6
Identifier: 15.6.1.2.2.8
Parent bin: RNA biosynthesis > organelle machinery > RNA polymerase activities > plastid-encoded RNA polymerase (PEP) complex > essential co-factor components
